Organism: Chlamydomonas reinhardtii
Source: MapMan bin assignment (MapMan 3, JGI v5.5)

Acetyl CoA carboxylation (2):
- CHLRE_08g360050v5 (uncharacterized protein)
- CHLRE_08g359350v5 (uncharacterized protein)

MapMan bin: amino acid metabolism > degradation > branched chain group > leucine;lipid metabolism > FA synthesis and FA elongation
Parent bin: amino acid metabolism > degradation > branched chain group > leucine;lipid metabolism
Child terms with annotated genes: amino acid metabolism > degradation > branched chain group > leucine;lipid metabolism > FA synthesis and FA elongation > acetyl CoA carboxylation (2)
